MapMan bin: Protein biosynthesis > aminoacyl-tRNA synthetase activities > tyrosine-tRNA ligase
Species: Ostreococcus lucimarinus
Database: MapMan bin assignment (Mercator4 X4, Ensembl Plants 39)
Identifier: 17.2.21
Parent bin: Protein biosynthesis > aminoacyl-tRNA synthetase activities

Genes assigned to this bin (2):
- OSTLU_15823 (hypothetical protein)
- TyrS (Tyrosyl-tRNA synthetase, probable)
